Organism: Nitrosococcus oceani ATCC 19707. Proteins placed by automatic annotation (unreviewed entries).

Member: lipid IVA 3-deoxy-D-manno-octulosonic acid transferase (EC 2.4.99.12). Genes: Noc_2615 (Q3J7X8)
  lipid IVA (E. coli) + CMP-3-deoxy-beta-D-manno-octulosonate = alpha-Kdo-(2->6)-lipid IVA (E. coli) + CMP + H(+) [RHEA:28066]

Pathway: LPS core biosynthesis (bacterial outer membrane biogenesis) in Nitrosococcus oceani ATCC 19707.
